L-threonine biosynthesis in Marinomonas arctica

Class: Amino-acid biosynthesis. Proteins placed by automatic annotation (unreviewed entries).

Sub-pathway: L-threonine from L-aspartate
Step 1 of 5: aspartate kinase (EC 2.7.2.4). Genes: IBG28_17190 (A0A7H1J4G7)
  L-aspartate + ATP = 4-phospho-L-aspartate + ADP [RHEA:23776]
Step 2 of 5: aspartate-semialdehyde dehydrogenase (EC 1.2.1.11). Genes: asd (IBG28_10760, A0A7H1J167)
  L-aspartate 4-semialdehyde + phosphate + NADP(+) = 4-phospho-L-aspartate + NADPH + H(+) [RHEA:24284]
Step 3 of 5: homoserine dehydrogenase (EC 1.1.1.3). Genes: IBG28_17610 (A0A7H1J4P5)
  L-homoserine + NAD(+) = L-aspartate 4-semialdehyde + NADH + H(+) [RHEA:15757]
Step 4 of 5: homoserine kinase (EC 2.7.1.39). Genes: thrB (IBG28_01275, A0A7H1J761)
  L-homoserine + ATP = O-phospho-L-homoserine + ADP + H(+) [RHEA:13985]
Step 5 of 5: threonine synthase (EC 4.2.3.1). Genes: IBG28_17605 (A0A7H1J4P4)
  O-phospho-L-homoserine + H2O = L-threonine + phosphate [RHEA:10840]
